Biotin biosynthesis in Pontivivens nitratireducens

Class: Cofactor biosynthesis. Proteins placed by automatic annotation (unreviewed entries).

Sub-pathway: biotin from 7,8-diaminononanoate
Step 2 of 2: biotin synthase (EC 2.8.1.6). Genes: bioB (G8E03_10150, A0A6G7VM30)
  (4R,5S)-dethiobiotin + (sulfur carrier)-SH + 2 reduced [2Fe-2S]-[ferredoxin] + 2 S-adenosyl-L-methionine = (sulfur carrier)-H + biotin + 2 5'-deoxyadenosine + 2 L-methionine + 2 oxidized [2Fe-2S]-[ferredoxin] [RHEA:22060]
